# Lipid metabolism > fatty acid biosynthesis > citrate shuttle > cytosolic NADP-dependent malic enzyme

Organism: Setaria viridis
Source: MapMan bin assignment (PLAZA 5.0)

Genes assigned to this bin (4):
LOC117847164, LOC117857858, LOC117857444, LOC117859105

Identifier: 5.1.1.4
Parent bin: Lipid metabolism > fatty acid biosynthesis > citrate shuttle
